Photosynthesis > photophosphorylation > chlororespiration > NADH dehydrogenase-like (NDH) complex > electron donor-binding subcomplex E > component NdhU
Glycine max, MapMan bin assignment (PLAZA 5.0)

Identifier: 1.1.8.1.5.3
Parent bin: Photosynthesis > photophosphorylation > chlororespiration > NADH dehydrogenase-like (NDH) complex > electron donor-binding subcomplex E

Genes assigned to this bin (2):
- LOC100782990 (NAD(P)H-quinone oxidoreductase subunit U, chloroplastic)
- LOC100793741 (NAD(P)H-quinone oxidoreductase subunit U, chloroplastic)
